# Protein homeostasis > ubiquitin-proteasome system > ubiquitin-fold protein conjugation > UFM conjugation > UFM-ligase E3 protein

Organism: Sequoiadendron giganteum
Source: MapMan bin assignment (PLAZA 5.0)

Genes assigned to this bin (2):
- SEGI_34947
- SEGI_37108

Identifier: 19.2.2.6.4
Parent bin: Protein homeostasis > ubiquitin-proteasome system > ubiquitin-fold protein conjugation > UFM conjugation
